ecModel_batch (Yeast-Species-GEMs, ec_Kluyveromyces_marxianus_GEM): Biosynthesis of secondary metabolites (part 1 of 6)
Organism: Kluyveromyces marxianus
887 reactions and 268 genes.

reaction | equation | compartment | EC | gene rule | PMID
r_0019: 2-dehydropantoate 2-reductase | 2-dehydropantoate + H+ + NADPH => (R)-pantoate + NADP(+) | cytoplasm | 1.1.1.169 | PAN5 [W0T8X9_KLUMD] | -
r_0843: pantothenate synthase | (R)-pantoate + ATP + beta-alanine => (R)-pantothenate + AMP + diphosphate + H+ | cytoplasm | 6.3.2.1 | PAN6 [YIL145C] | -
r_0173: aldehyde dehydrogenase (acetaldehyde, NADP) | acetaldehyde + H2O + NADP(+) => acetate + 2 H+ + NADPH | cytoplasm | 1.2.1.4 | ALD6 [YPL061W] | -
r_0112No1: acetyl-CoA synthetase (No1) | acetate + ATP + CoA + 2.9551e-08 prot_W0T8F1 => acetyl-CoA + AMP + diphosphate | cytoplasm | - | ACS1 [W0T8F1_KLUMD] | -
r_0024: 2-isopropylmalate synthase | 3-methyl-2-oxobutanoate + acetyl-CoA + H2O => 2-isopropylmalate + CoA + H+ | cytoplasm | 2.3.3.13 | LEU4 [W0TE03_KLUMD] or LEU9 [YOR108W] | -
r_0023_REVNo1: 2-isopropylmalate hydratase (reversible) (No1) | 2-isopropylmalate + 2.9965e-05 prot_W0TCR6 => 2-isopropylmaleic acid + H2O | cytoplasm | - | LEU1 [W0TCR6_KLUMD] | -
r_0023No1: 2-isopropylmalate hydratase (No1) | 2-isopropylmaleic acid + H2O + 2.9965e-05 prot_W0TCR6 => 2-isopropylmalate | cytoplasm | - | LEU1 [W0TCR6_KLUMD] | -
r_0060_REVNo1: 3-isopropylmalate dehydratase (reversible) (No1) | 2-isopropylmaleic acid + H2O + 2.9965e-05 prot_W0TCR6 => (2R,3S)-3-isopropylmalate | cytoplasm | - | LEU1 [W0TCR6_KLUMD] | -
r_0060No1: 3-isopropylmalate dehydratase (No1) | (2R,3S)-3-isopropylmalate + 2.9965e-05 prot_W0TCR6 => 2-isopropylmaleic acid + H2O | cytoplasm | - | LEU1 [W0TCR6_KLUMD] | -
r_0061No1: 3-isopropylmalate dehydrogenase (No1) | (2R,3S)-3-isopropylmalate + NAD + 3.0694e-05 prot_W0T818 => (2S)-2-isopropyl-3-oxosuccinate + H+ + NADH | cytoplasm | - | LEU2 [W0T818_KLUMD] | -
r_0029: 2-oxo-4-methyl-3-carboxypentanoate decarboxylation | (2S)-2-isopropyl-3-oxosuccinate + H+ => 4-methyl-2-oxopentanoate + CO2 | cytoplasm | 2.6.1.42 | BAT2 [YJR148W] | -
r_0072: 4-methyl-2-oxopentanoate decarboxylase | 4-methyl-2-oxopentanoate + H+ => 3-methylbutanal + CO2 | cytoplasm | 4.1.1.- | THI3 [W0TEZ4_KLUMD] | -
r_0181: aldehyde dehydrogenase (isoamyl alcohol, NADP) | 3-methylbutanal + H+ + NADPH => isoamylol + NADP(+) | cytoplasm | 1.1.1.2 | ADH7 [W0TGY9_KLUMD] or ADH6 [YMR318C] | -
r_0177: aldehyde dehydrogenase (indole-3-acetaldehyde, NADP) | H2O + indol-3-ylacetaldehyde + NADP(+) => 2 H+ + indole-3-acetate + NADPH | cytoplasm | 1.2.1.4 | ALD6 [YPL061W] | -
r_0659: isocitrate dehydrogenase (NADP) | isocitrate + NADP(+) => 2-oxoglutarate + CO2 + NADPH | cytoplasm | 1.1.1.42 | IDP2 [YLR174W] | -
r_0472: glutamate synthase (NADH2) | 2-oxoglutarate + H+ + L-glutamine + NADH => 2 L-glutamate + NAD | cytoplasm | 1.4.1.14 | GLT1 [W0TD39_KLUMD] | -
r_0018: 2-aminoadipate transaminase | 2-oxoadipic acid + L-glutamate => 2-oxoglutarate + L-2-aminoadipate | cytoplasm | 2.6.1.39, 2.6.1.57, 2.6.1.7 | YER152C [W0T9X1_KLUMD] or ARO8 [W0T517_KLUMD] or BNA3 [W0TD28_KLUMD] | -
r_0663: isoleucine transaminase | 2-oxoglutarate + L-isoleucine => (S)-3-methyl-2-oxopentanoate + L-glutamate | cytoplasm | 2.6.1.42 | BAT2 [YJR148W] | -
r_0064: 3-methyl-2-oxopentanoate decarboxylase | (S)-3-methyl-2-oxopentanoate + H+ => 2-methylbutanal + CO2 | cytoplasm | 4.1.1.-, 4.1.1.1, 4.1.1.43, 4.1.1.74 | THI3 [W0TEZ4_KLUMD] or PDC6 [YGR087C] or PDC1 [YLR044C] or PDC5 [YLR134W] | -
r_0168: aldehyde dehydrogenase (2-methylbutanol, NADP) | 2-methylbutanal + H+ + NADPH => 2-methylbutanol + NADP(+) | cytoplasm | 1.1.1.-, 1.1.1.2 | ADH7 [W0TGY9_KLUMD] or YPR1 [YDR368W] or ADH6 [YMR318C] | -
r_0466No1: glucose 6-phosphate dehydrogenase (No1) | D-glucose 6-phosphate + NADP(+) + 3.3467e-06 prot_W0TCY6 => 6-O-phosphono-D-glucono-1,5-lactone + H+ + NADPH | cytoplasm | - | ZWF1 [W0TCY6_KLUMD] | -
r_0091: 6-phosphogluconolactonase | 6-O-phosphono-D-glucono-1,5-lactone + H2O => 6-phospho-D-gluconate + H+ | cytoplasm | 3.1.1.31 | SOL4 [W0T4I6_KLUMD] or SOL3 [YHR163W] | -
r_0889No1: phosphogluconate dehydrogenase (No1) | 6-phospho-D-gluconate + NADP(+) + 3.8052e-06 prot_W0T3V9 => CO2 + D-ribulose 5-phosphate + NADPH | cytoplasm | - | GND2 [W0T3V9_KLUMD] | -
r_0982: ribose-5-phosphate isomerase | D-ribulose 5-phosphate => ribose-5-phosphate | cytoplasm | 5.3.1.6 | RKI1 [W0TFW7_KLUMD] | -
r_0916: phosphoribosylpyrophosphate synthetase | ATP + ribose-5-phosphate => AMP + H+ + PRPP | cytoplasm | 2.7.6.1 | (PRS1 [W0TBZ0_KLUMD] and PRS2 [YER099C]) or (PRS1 [W0TBZ0_KLUMD] and PRS3 [W0TFK5_KLUMD]) or (PRS1 [W0TBZ0_KLUMD] and PRS4 [W0TG97_KLUMD]) or (PRS2 [YER099C] and PRS5 [W0T453_KLUMD]) or (PRS4 [W0TG97_KLUMD] and PRS5 [W0T453_KLUMD]) | -
r_0202: anthranilate phosphoribosyltransferase | anthranilate + PRPP => diphosphate + N-(5-phospho-beta-D-ribosyl)anthranilate | cytoplasm | 2.4.2.18 | TRP4 [W0T5M3_KLUMD] | -
r_0913: phosphoribosylanthranilate isomerase | N-(5-phospho-beta-D-ribosyl)anthranilate => 1-(2-carboxyphenylamino)-1-deoxy-D-ribulose 5-phosphate | cytoplasm | 5.3.1.24 | TRP1 [W0TF44_KLUMD] | -
r_0566: indole-3-glycerol-phosphate synthase | 1-(2-carboxyphenylamino)-1-deoxy-D-ribulose 5-phosphate + H+ => 1-C-(indol-3-yl)glycerol 3-phosphate + CO2 + H2O | cytoplasm | 4.1.1.48, 4.1.3.27 | TRP3 [W0TB78_KLUMD] | -
r_1055No1: tryptophan synthase (indoleglycerol phosphate) (No1) | 1-C-(indol-3-yl)glycerol 3-phosphate + L-serine + 0.012456 prot_W0T8T6 => glyceraldehyde 3-phosphate + H2O + L-tryptophan | cytoplasm | - | TRP5 [W0T8T6_KLUMD] | -
r_0486No1: glyceraldehyde-3-phosphate dehydrogenase (No1) | glyceraldehyde 3-phosphate + NAD + phosphate + 9.5785e-06 prot_W0TG93 => 1,3-bisphospho-D-glycerate + H+ + NADH | cytoplasm | - | - | -
r_0356No1: diphosphoglyceromutase (No1) | 1,3-bisphospho-D-glycerate + 5.2411e-07 prot_W0T6W1 => 2,3-bisphospho-D-glyceric acid + H+ | cytoplasm | - | GPM1 [W0T6W1_KLUMD] | -
r_0356_REVNo1: diphosphoglyceromutase (reversible) (No1) | 2,3-bisphospho-D-glyceric acid + H+ + 5.2411e-07 prot_W0T6W1 => 1,3-bisphospho-D-glycerate | cytoplasm | - | GPM1 [W0T6W1_KLUMD] | -
r_0892No1: phosphoglycerate kinase (No1) | 1,3-bisphospho-D-glycerate + ADP + 2.8842e-07 prot_W0T3H5 => 3-phosphonato-D-glycerate(3-) + ATP | cytoplasm | - | PGK1 [W0T3H5_KLUMD] | -
arm_r_0893: phosphoglycerate mutase (arm) | 3-phosphonato-D-glycerate(3-) => pmet_r_0893 | cytoplasm | - | YOR283W [W0T550_KLUMD] or GPM1 [W0T6W1_KLUMD] | -
r_0893No1: phosphoglycerate mutase (No1) | pmet_r_0893 + 5.2411e-07 prot_W0T550 => 2-phospho-D-glyceric acid | cytoplasm | - | YOR283W [W0T550_KLUMD] | -
r_0366: enolase | 2-phospho-D-glyceric acid => H2O + phosphoenolpyruvate | cytoplasm | 4.2.1.11 | ERR2 [W0T7K9_KLUMD] or ENO1 [YGR254W] or ENO2 [YHR174W] or ERR3 [YMR323W] or ERR1 [YOR393W] | -
r_0366_REV: enolase (reversible) | H2O + phosphoenolpyruvate => 2-phospho-D-glyceric acid | cytoplasm | 4.2.1.11 | ERR2 [W0T7K9_KLUMD] or ENO1 [YGR254W] or ENO2 [YHR174W] or ERR3 [YMR323W] or ERR1 [YOR393W] | -
arm_r_0893_REV: phosphoglycerate mutase (reversible) (arm) | 2-phospho-D-glyceric acid => pmet_r_0893_REV | cytoplasm | - | YOR283W [W0T550_KLUMD] or GPM1 [W0T6W1_KLUMD] | -
r_0893_REVNo1: phosphoglycerate mutase (reversible) (No1) | 5.2411e-07 prot_W0T550 + pmet_r_0893_REV => 3-phosphonato-D-glycerate(3-) | cytoplasm | - | YOR283W [W0T550_KLUMD] | -
r_0892_REVNo1: phosphoglycerate kinase (reversible) (No1) | 3-phosphonato-D-glycerate(3-) + ATP + 7.8468e-07 prot_W0T3H5 => 1,3-bisphospho-D-glycerate + ADP | cytoplasm | - | PGK1 [W0T3H5_KLUMD] | -
r_0486_REVNo1: glyceraldehyde-3-phosphate dehydrogenase (reversible) (No1) | 1,3-bisphospho-D-glycerate + H+ + NADH + 3.7742e-06 prot_W0TG93 => glyceraldehyde 3-phosphate + NAD + phosphate | cytoplasm | - | - | -
r_1048No1: transaldolase (No1) | glyceraldehyde 3-phosphate + sedoheptulose 7-phosphate + 2.1368e-05 prot_W0TCV6 => D-erythrose 4-phosphate + D-fructose 6-phosphate | cytoplasm | - | TAL1 [W0TCV6_KLUMD] | -
r_0042No1: 3-deoxy-D-arabino-heptulosonate 7-phosphate synthetase (No1) | D-erythrose 4-phosphate + H2O + phosphoenolpyruvate + 2.2769e-06 prot_W0TBD2 => 7-phospho-2-dehydro-3-deoxy-D-arabino-heptonic acid + phosphate | cytoplasm | - | ARO3 [W0TBD2_KLUMD] | -
r_0040No1: 3-dehydroquinate synthase (No1) | 7-phospho-2-dehydro-3-deoxy-D-arabino-heptonic acid + 8.9606e-07 prot_W0T9T0 => 3-dehydroquinate + phosphate | cytoplasm | - | ARO1 [W0T9T0_KLUMD] | -
r_0039No1: 3-dehydroquinate dehydratase (No1) | 3-dehydroquinate + 8.9606e-07 prot_W0T9T0 => 3-dehydroshikimate + H2O | cytoplasm | - | ARO1 [W0T9T0_KLUMD] | -
r_0996No1: shikimate dehydrogenase (No1) | 3-dehydroshikimate + H+ + NADPH + 2.898e-06 prot_W0T9T0 => NADP(+) + shikimate | cytoplasm | - | ARO1 [W0T9T0_KLUMD] | -
r_0939No1: prephenate dehydrogenase (NADP) (No1) | NADP(+) + prephenate + 1.0562e-05 prot_W0T6M2 => 3-(4-hydroxyphenyl)pyruvate + CO2 + NADPH | cytoplasm | - | TYR1 [W0T6M2_KLUMD] | -
r_1063: tyrosine transaminase | 3-(4-hydroxyphenyl)pyruvate + L-glutamate => 2-oxoglutarate + L-tyrosine | cytoplasm | 2.6.1.39, 2.6.1.57 | ARO8 [W0T517_KLUMD] | -
r_0681: L-erythro-4-hydroxyglutamate:2-oxoglutarate aminotransferase | 2-oxoglutarate + erythro-4-hydroxy-L-glutamic acid => 4-hydroxy-2-oxoglutarate + L-glutamate | cytoplasm | 2.6.1.1 | AAT2 [W0T8Z5_KLUMD] | -
r_0479: glutamyl-tRNA synthetase | ATP + L-glutamate + tRNA(Glu) => AMP + diphosphate + Glu-tRNA(Glu) | cytoplasm | 6.1.1.17 | GUS1 [W0TD23_KLUMD] | -
r_0538: histidinol-phosphate transaminase | 3-(imidazol-4-yl)-2-oxopropyl dihydrogen phosphate + L-glutamate => 2-oxoglutarate + L-histidinol phosphate | cytoplasm | 2.6.1.9 | HIS5 [W0TI35_KLUMD] | -
r_0699: leucine transaminase | 2-oxoglutarate + L-leucine => 4-methyl-2-oxopentanoate + L-glutamate | cytoplasm | 2.6.1.42 | BAT2 [YJR148W] | -
r_0699_REV: leucine transaminase (reversible) | 4-methyl-2-oxopentanoate + L-glutamate => 2-oxoglutarate + L-leucine | cytoplasm | 2.6.1.42 | BAT2 [YJR148W] | -
r_0851: phenylalanine transaminase | 2-oxoglutarate + L-phenylalanine => keto-phenylpyruvate + L-glutamate | cytoplasm | 2.6.1.39, 2.6.1.57 | ARO8 [W0T517_KLUMD] | -
r_2118: tryptophan transaminase | keto-phenylpyruvate + L-tryptophan => indole-3-pyruvate + L-phenylalanine | cytoplasm | 2.6.1.57, 2.6.1.7 | ARO9 [W0THV6_KLUMD] | -
r_0567: indole-3-pyruvate decarboxylase | H+ + indole-3-pyruvate => CO2 + indol-3-ylacetaldehyde | cytoplasm | 4.1.1.-, 4.1.1.1, 4.1.1.43, 4.1.1.74 | PDC6 [YGR087C] or PDC1 [YLR044C] or PDC5 [YLR134W] | -
r_0186No1: aldehyde dehydrogenase (tryptophol, NAD) (No1) | H+ + indol-3-ylacetaldehyde + NADH + 8.0515e-06 prot_W0TFU0 => NAD + tryptophol | cytoplasm | - | SFA1 [W0TFU0_KLUMD] | -
r_2117: phenylalanine transaminase | L-phenylalanine + pyruvate => keto-phenylpyruvate + L-alanine | cytoplasm | 2.6.1.57, 2.6.1.7 | ARO9 [W0THV6_KLUMD] | -
r_0851_REV: phenylalanine transaminase (reversible) | keto-phenylpyruvate + L-glutamate => 2-oxoglutarate + L-phenylalanine | cytoplasm | 2.6.1.39, 2.6.1.57 | ARO8 [W0T517_KLUMD] | -
r_1056: tryptophan transaminase | 2-oxoglutarate + L-tryptophan => indole-3-pyruvate + L-glutamate | cytoplasm | 2.6.1.39, 2.6.1.57 | ARO8 [W0T517_KLUMD] | -
r_0989: saccharopine dehydrogenase (NADP, L-glutamate forming) | H+ + L-allysine + L-glutamate + NADPH => H2O + L-saccharopine + NADP(+) | cytoplasm | 1.5.1.10 | LYS9 [W0T9F4_KLUMD] | -
r_0988No1: saccharopine dehydrogenase (NAD, L-lysine forming) (No1) | H2O + L-saccharopine + NAD + 1.4775e-05 prot_W0T9U4 => 2-oxoglutarate + H+ + L-lysine + NADH | cytoplasm | - | LYS1 [W0T9U4_KLUMD] | -
r_1087: valine transaminase | 2-oxoglutarate + L-valine => 3-methyl-2-oxobutanoate + L-glutamate | cytoplasm | 2.6.1.42 | BAT2 [YJR148W] | -
r_0062: 3-methyl-2-oxobutanoate decarboxylase | 3-methyl-2-oxobutanoate + H+ => CO2 + isobutyraldehyde | cytoplasm | 4.1.1.-, 4.1.1.1, 4.1.1.43, 4.1.1.74 | PDC6 [YGR087C] or PDC1 [YLR044C] or PDC5 [YLR134W] | -
r_0184: aldehyde dehydrogenase (isobutyl alcohol, NADP) | H+ + isobutyraldehyde + NADPH => isobutanol + NADP(+) | cytoplasm | 1.1.1.2 | ADH7 [W0TGY9_KLUMD] or ADH6 [YMR318C] | -
r_0182No1: aldehyde dehydrogenase (isobutyl alcohol, NAD) (No1) | H+ + isobutyraldehyde + NADH + 8.0515e-06 prot_W0TFU0 => isobutanol + NAD | cytoplasm | - | SFA1 [W0TFU0_KLUMD] | -
r_1087_REV: valine transaminase (reversible) | 3-methyl-2-oxobutanoate + L-glutamate => 2-oxoglutarate + L-valine | cytoplasm | 2.6.1.42 | BAT2 [YJR148W] | -
r_0018_REV: 2-aminoadipate transaminase (reversible) | 2-oxoglutarate + L-2-aminoadipate => 2-oxoadipic acid + L-glutamate | cytoplasm | 2.6.1.39, 2.6.1.57, 2.6.1.7 | YER152C [W0T9X1_KLUMD] or ARO8 [W0T517_KLUMD] or BNA3 [W0TD28_KLUMD] | -
r_0663_REV: isoleucine transaminase (reversible) | (S)-3-methyl-2-oxopentanoate + L-glutamate => 2-oxoglutarate + L-isoleucine | cytoplasm | 2.6.1.42 | BAT2 [YJR148W] | -
r_0659_REV: isocitrate dehydrogenase (NADP) (reversible) | 2-oxoglutarate + CO2 + NADPH => isocitrate + NADP(+) | cytoplasm | 1.1.1.42 | IDP2 [YLR174W] | -
r_0662: isocitrate lyase | isocitrate => glyoxylate + succinate | cytoplasm | 4.1.3.1, 4.1.3.30 | ICL1 [W0TEG0_KLUMD] | -
r_0156: alanine glyoxylate aminotransferase | glyoxylate + L-alanine => L-glycine + pyruvate | cytoplasm | 2.6.1.44 | AGX1 [W0T562_KLUMD] | -
r_0914: phosphoribosylglycinamidine synthetase | 5-phosphoribosylamine + ATP + L-glycine => 5-phospho-ribosyl-glycineamide + ADP + H+ + phosphate | cytoplasm | 6.3.3.1, 6.3.4.13 | ADE5,7 [W0T8P1_KLUMD] | -
r_0499: glycinamide ribotide transformylase | 10-formyl-THF + 5-phospho-ribosyl-glycineamide => 5'-phosphoribosyl-N-formylglycineamide + H+ + THF | cytoplasm | 2.1.2.2 | ADE8 [W0T966_KLUMD] | -
r_0079: 5'-phosphoribosylformyl glycinamidine synthetase | 5'-phosphoribosyl-N-formylglycineamide + ATP + H2O + L-glutamine => 5'-phosphoribosyl-N-formylglycineamidine + ADP + H+ + L-glutamate + phosphate | cytoplasm | 6.3.5.3 | ADE6 [W0TBC7_KLUMD] | -
r_0855: phopshoribosylaminoimidazole synthetase | 5'-phosphoribosyl-N-formylglycineamidine + ATP => 5'-phosphoribosyl-5-aminoimidazole + ADP + 2 H+ + phosphate | cytoplasm | 6.3.3.1, 6.3.4.13 | ADE5,7 [W0T8P1_KLUMD] | -
r_0911No1: phosphoribosylaminoimidazole-carboxylase (No1) | 5'-phosphoribosyl-5-aminoimidazole + ATP + CO2 + H2O + 6.9444e-06 prot_W0T8A8 => ADP + H+ + phosphate + phosphoribosyl-carboxy-aminoimidazole | cytoplasm | - | ADE2 [W0T8A8_KLUMD] | -
r_0908: phosphoribosyl amino imidazolesuccinocarbozamide synthetase | ATP + L-aspartate + phosphoribosyl-carboxy-aminoimidazole => 5'-phosphoribosyl-4-(N-succinocarboxamide)-5-aminoimidazole + ADP + H+ + phosphate | cytoplasm | 6.3.2.6 | ADE1 [W0T4U6_KLUMD] | -
r_0151No1: adenylosuccinate lyase (AICAR) (No1) | 5'-phosphoribosyl-4-(N-succinocarboxamide)-5-aminoimidazole + 3.7037e-05 prot_W0T7J6 => AICAR + fumarate | cytoplasm | - | ADE13 [W0T7J6_KLUMD] | -
r_0912: phosphoribosylaminoimidazolecarboxamide formyltransferase | 10-formyl-THF + AICAR => phosphoribosyl-formamido-carboxamide + THF | cytoplasm | 2.1.2.3, 3.5.4.10 | ADE16 [YLR028C] or ADE17 [W0T9L0_KLUMD] | -
r_0570: inosine monophosphate cyclohydrolase | phosphoribosyl-formamido-carboxamide => H2O + IMP | cytoplasm | 2.1.2.3, 3.5.4.10 | ADE16 [YLR028C] or ADE17 [W0T9L0_KLUMD] | -
r_0565: IMP dehydrogenase | H2O + IMP + NAD => H+ + NADH + xanthosine-5-phosphate | cytoplasm | 1.1.1.205 | IMD2 [YHR216W] or IMD3 [YLR432W] or IMD4 [W0TCU5_KLUMD] | -
r_0570_REV: inosine monophosphate cyclohydrolase (reversible) | H2O + IMP => phosphoribosyl-formamido-carboxamide | cytoplasm | 2.1.2.3, 3.5.4.10 | ADE16 [YLR028C] or ADE17 [W0T9L0_KLUMD] | -
r_0912_REV: phosphoribosylaminoimidazolecarboxamide formyltransferase (reversible) | phosphoribosyl-formamido-carboxamide + THF => 10-formyl-THF + AICAR | cytoplasm | 2.1.2.3, 3.5.4.10 | ADE16 [YLR028C] or ADE17 [W0T9L0_KLUMD] | -
r_0502: glycine hydroxymethyltransferase | L-serine + THF => 5,10-methylenetetrahydrofolate + H2O + L-glycine | cytoplasm | 2.1.2.1 | SHM2 [YLR058C] | -
r_0502_REV: glycine hydroxymethyltransferase (reversible) | 5,10-methylenetetrahydrofolate + H2O + L-glycine => L-serine + THF | cytoplasm | 2.1.2.1 | SHM2 [YLR058C] | -
r_0689: L-serine deaminase | L-serine => ammonium + pyruvate | cytoplasm | 4.3.1.17, 4.3.1.19 | CHA1 [W0T6Q1_KLUMD] | -
r_0959: pyruvate decarboxylase | H+ + pyruvate => acetaldehyde + CO2 | cytoplasm | 4.1.1.-, 4.1.1.1, 4.1.1.43, 4.1.1.74 | PDC6 [YGR087C] or PDC1 [YLR044C] or PDC5 [YLR134W] | -
r_0095: acetaldehyde condensation | 2 acetaldehyde => (R)-acetoin | cytoplasm | 4.1.1.-, 4.1.1.1, 4.1.1.43, 4.1.1.74 | PDC6 [YGR087C] or PDC1 [YLR044C] or PDC5 [YLR134W] | -
r_0960: pyruvate decarboxylase (acetoin-forming) | acetaldehyde + H+ + pyruvate => (R)-acetoin + CO2 | cytoplasm | 4.1.1.-, 4.1.1.1, 4.1.1.43, 4.1.1.74 | PDC6 [YGR087C] or PDC1 [YLR044C] or PDC5 [YLR134W] | -
r_2115: alcohol dehydrogenase, (acetaldehyde to ethanol) | acetaldehyde + H+ + NADH => ethanol + NAD | cytoplasm | 1.1.1.1 | ADH5 [YBR145W] or ADH1 [YOL086C] | -
r_0163: alcohol dehydrogenase (ethanol to acetaldehyde) | ethanol + NAD => acetaldehyde + H+ + NADH | cytoplasm | 1.1.1.1 | ADH2 [YMR303C] | -
r_2116: acetaldehyde dehydrogenase | acetaldehyde + H2O + NAD => acetate + H+ + NADH | cytoplasm | 1.2.1.3 | HFD1 [W0T710_KLUMD] or ALD2 [W0T8I5_KLUMD] or ALD5 [W0TCX8_KLUMD] or ALD4 [YOR374W] | -
r_2119_REV: tyrosine transaminase (reversible) | L-tyrosine + pyruvate => 3-(4-hydroxyphenyl)pyruvate + L-alanine | cytoplasm | 2.6.1.57, 2.6.1.7 | ARO9 [W0THV6_KLUMD] | -
r_2119: tyrosine transaminase | 3-(4-hydroxyphenyl)pyruvate + L-alanine => L-tyrosine + pyruvate | cytoplasm | 2.6.1.57, 2.6.1.7 | ARO9 [W0THV6_KLUMD] | -
r_1063_REV: tyrosine transaminase (reversible) | 2-oxoglutarate + L-tyrosine => 3-(4-hydroxyphenyl)pyruvate + L-glutamate | cytoplasm | 2.6.1.39, 2.6.1.57 | ARO8 [W0T517_KLUMD] | -
r_0469No1: glutamate decarboxylase (No1) | H+ + L-glutamate + 4.6874e-06 prot_W0TAN7 => CO2 + gamma-aminobutyrate | cytoplasm | - | GAD1 [W0TAN7_KLUMD] | -
arm_r_0216_REV: aspartate transaminase (reversible) (arm) | L-glutamate + oxaloacetate => pmet_r_0216_REV | cytoplasm | - | AAT2 [W0T8Z5_KLUMD] or AAT1 [W0T718_KLUMD] | -
r_0216_REVNo1: aspartate transaminase (reversible) (No1) | 4.8393e-07 prot_W0T8Z5 + pmet_r_0216_REV => 2-oxoglutarate + L-aspartate | cytoplasm | - | AAT2 [W0T8Z5_KLUMD] | -
arm_r_0216: aspartate transaminase (arm) | 2-oxoglutarate + L-aspartate => pmet_r_0216 | cytoplasm | - | AAT2 [W0T8Z5_KLUMD] or AAT1 [W0T718_KLUMD] | -
r_0216No1: aspartate transaminase (No1) | pmet_r_0216 + 8.6266e-07 prot_W0T8Z5 => L-glutamate + oxaloacetate | cytoplasm | - | AAT2 [W0T8Z5_KLUMD] | -
r_0884: phosphoenolpyruvate carboxykinase | ATP + oxaloacetate => ADP + CO2 + phosphoenolpyruvate | cytoplasm | 4.1.1.49 | PCK1 [W0TD31_KLUMD] | -
r_0065No1: 3-phosphoshikimate 1-carboxyvinyltransferase (No1) | 3-phosphoshikimic acid + phosphoenolpyruvate + 8.2672e-06 prot_W0T9T0 => 5-O-(1-carboxyvinyl)-3-phosphoshikimic acid + phosphate | cytoplasm | - | ARO1 [W0T9T0_KLUMD] | -
r_0279No1: chorismate synthase (No1) | 5-O-(1-carboxyvinyl)-3-phosphoshikimic acid + 0.00031928 prot_W0TGD1 => chorismate + phosphate | cytoplasm | - | ARO2 [W0TGD1_KLUMD] | -
r_0203: anthranilate synthase | chorismate + L-glutamine => anthranilate + H+ + L-glutamate + pyruvate | cytoplasm | 4.1.3.27 | TRP2 [W0TGZ5_KLUMD] and TRP3 [W0TB78_KLUMD] | -
r_0278No1: chorismate mutase (No1) | chorismate + 7.6947e-07 prot_W0THU4 => prephenate | cytoplasm | - | ARO7 [W0THU4_KLUMD] | -
r_0938: prephenate dehydratase | H+ + prephenate => CO2 + H2O + keto-phenylpyruvate | cytoplasm | 4.2.1.51 | PHA2 [W0TF75_KLUMD] | -
r_2117_REV: phenylalanine transaminase (reversible) | keto-phenylpyruvate + L-alanine => L-phenylalanine + pyruvate | cytoplasm | 2.6.1.57, 2.6.1.7 | ARO9 [W0THV6_KLUMD] | -
r_0962No1: pyruvate kinase (No1) | ADP + H+ + phosphoenolpyruvate + 1.1973e-06 prot_W0TDT2 => ATP + pyruvate | cytoplasm | - | PYK2 [W0TDT2_KLUMD] | -
r_0714_REV: malate dehydrogenase, cytoplasmic (reversible) | H+ + NADH + oxaloacetate => (S)-malate + NAD | cytoplasm | 1.1.1.37 | MDH2 [W0TAI6_KLUMD] | -
r_0714: malate dehydrogenase, cytoplasmic | (S)-malate + NAD => H+ + NADH + oxaloacetate | cytoplasm | 1.1.1.37 | MDH2 [W0TAI6_KLUMD] | -
r_0452_REV: fumarase, cytoplasmic (reversible) | (S)-malate => fumarate + H2O | cytoplasm | 4.2.1.2 | FUM1 [W0TJM6_KLUMD] | -
r_0452: fumarase, cytoplasmic | fumarate + H2O => (S)-malate | cytoplasm | 4.2.1.2 | FUM1 [W0TJM6_KLUMD] | -
r_0207_REV: argininosuccinate lyase (reversible) | fumarate + L-arginine => (N(omega)-L-arginino)succinic acid | cytoplasm | 4.3.2.1 | ARG4 [YHR018C] | -
r_0207: argininosuccinate lyase | (N(omega)-L-arginino)succinic acid => fumarate + L-arginine | cytoplasm | 4.3.2.1 | ARG4 [YHR018C] | -
r_0152_REVNo1: adenylosuccinate lyase (reversible) (No1) | AMP + fumarate + 9.5785e-05 prot_W0T7J6 => adenylo-succinate | cytoplasm | - | ADE13 [W0T7J6_KLUMD] | -
r_0152No1: adenylosuccinate lyase (No1) | adenylo-succinate + 3.7037e-05 prot_W0T7J6 => AMP + fumarate | cytoplasm | - | ADE13 [W0T7J6_KLUMD] | -
r_0206No1: arginase (No1) | H2O + L-arginine + 0.0010288 prot_W0TCC3 => ornithine + urea | cytoplasm | - | CAR1 [W0TCC3_KLUMD] | -
r_0816: ornithine carbamoyltransferase | carbamoyl phosphate + ornithine => H+ + L-citrulline + phosphate | cytoplasm | 2.1.3.3 | ARG3 [W0T8T9_KLUMD] | -
r_0208: argininosuccinate synthase | ATP + L-aspartate + L-citrulline => (N(omega)-L-arginino)succinic acid + AMP + diphosphate + H+ | cytoplasm | 6.3.4.5 | ARG1 [W0T2L5_KLUMD] | -
r_0208_REV: argininosuccinate synthase (reversible) | (N(omega)-L-arginino)succinic acid + AMP + diphosphate + H+ => ATP + L-aspartate + L-citrulline | cytoplasm | 6.3.4.5 | ARG1 [W0T2L5_KLUMD] | -
r_0211: asparagine synthase (glutamine-hydrolysing) | ATP + H2O + L-aspartate + L-glutamine => AMP + diphosphate + H+ + L-asparagine + L-glutamate | cytoplasm | 6.3.5.4 | ASN2 [YGR124W] or ASN1 [W0TIZ7_KLUMD] | -
r_0679: L-asparaginase | H2O + L-asparagine => ammonium + L-aspartate | cytoplasm | 3.5.1.1 | ASP1 [W0TFW9_KLUMD] | -
r_0215No1: aspartate kinase (No1) | ATP + L-aspartate + 1.2237e-06 prot_W0TC56 => 4-phospho-L-aspartate + ADP | cytoplasm | - | HOM3 [W0TC56_KLUMD] | -
r_0219: aspartate-semialdehyde dehydrogenase | 4-phospho-L-aspartate + H+ + NADPH => L-aspartate 4-semialdehyde + NADP(+) + phosphate | cytoplasm | 1.2.1.11 | HOM2 [W0TBX9_KLUMD] | -
r_0546: homoserine dehydrogenase (NADH) | H+ + L-aspartate 4-semialdehyde + NADH => L-homoserine + NAD | cytoplasm | 1.1.1.3 | HOM6 [W0TEI5_KLUMD] | -
r_0548: homoserine kinase | ATP + L-homoserine => ADP + H+ + O-phospho-L-homoserine | cytoplasm | 2.7.1.39 | THR1 [W0T8X3_KLUMD] | -
r_1041: threonine synthase | H2O + O-phospho-L-homoserine => L-threonine + phosphate | cytoplasm | 4.2.3.1 | THR4 [W0TAG0_KLUMD] | -
r_0692: L-threonine deaminase | L-threonine => 2-oxobutanoate + ammonium | cytoplasm | 4.3.1.17, 4.3.1.19 | CHA1 [W0T6Q1_KLUMD] | -
r_1040: threonine aldolase | L-threonine => acetaldehyde + L-glycine | cytoplasm | 4.1.2.48 | GLY1 [W0T828_KLUMD] | -
r_0547: homoserine dehydrogenase (NADP) | H+ + L-aspartate 4-semialdehyde + NADPH => L-homoserine + NADP(+) | cytoplasm | 1.1.1.3 | HOM6 [W0TEI5_KLUMD] | -
r_0817: ornithine decarboxylase | H+ + ornithine => CO2 + putrescine | cytoplasm | 4.1.1.17 | SPE1 [W0TA90_KLUMD] | -
r_0819No1: ornithine transaminase (No1) | 2-oxoglutarate + ornithine + 1.4065e-07 prot_W0TDF9 => L-glutamate + L-glutamic 5-semialdehyde | cytoplasm | - | CAR2 [W0TDF9_KLUMD] | -
r_0216No2: aspartate transaminase (No2) | pmet_r_0216 + 8.6266e-07 prot_W0T718 => L-glutamate + oxaloacetate | cytoplasm | - | AAT1 [W0T718_KLUMD] | -
r_0216_REVNo2: aspartate transaminase (reversible) (No2) | 4.8393e-07 prot_W0T718 + pmet_r_0216_REV => 2-oxoglutarate + L-aspartate | cytoplasm | - | AAT1 [W0T718_KLUMD] | -
r_0716No1: malate synthase (No1) | acetyl-CoA + glyoxylate + H2O + 1.7253e-06 prot_W0THE4 => (S)-malate + CoA + H+ | cytoplasm | - | MLS1 [W0THE4_KLUMD] | -
r_2305_REV: cis-aconitate(3-) to isocitrate (reversible) | isocitrate => cis-aconitate + H2O | cytoplasm | 4.2.1.3 | ACO1 [YLR304C] | -
r_2305: cis-aconitate(3-) to isocitrate | cis-aconitate + H2O => isocitrate | cytoplasm | 4.2.1.3 | ACO1 [YLR304C] | -
r_0303_REV: citrate to cis-aconitate(3-), cytoplasmic (reversible) | cis-aconitate + H2O => citrate | cytoplasm | 4.2.1.3 | ACO1 [YLR304C] | -
r_0303: citrate to cis-aconitate(3-), cytoplasmic | citrate => cis-aconitate + H2O | cytoplasm | 4.2.1.3 | ACO1 [YLR304C] | -
r_0537No1: histidinol-phosphatase (No1) | H2O + L-histidinol phosphate + 1.298e-07 prot_W0T4S5 => L-histidinol + phosphate | cytoplasm | - | HIS2 [W0T4S5_KLUMD] | -
r_0536: histidinol dehydrogenase | H2O + L-histidinol + 2 NAD => 3 H+ + L-histidine + 2 NADH | cytoplasm | 1.1.1.23, 3.5.4.19, 3.6.1.31 | HIS4 [W0T4D6_KLUMD] | -
r_0997No1: shikimate kinase (No1) | ATP + shikimate + 4.6296e-06 prot_W0T9T0 => 3-phosphoshikimic acid + ADP + H+ | cytoplasm | - | ARO1 [W0T9T0_KLUMD] | -
r_1050No1: transketolase 2 (No1) | D-erythrose 4-phosphate + D-xylulose 5-phosphate + 2.851e-06 prot_W0THR5 => D-fructose 6-phosphate + glyceraldehyde 3-phosphate | cytoplasm | - | TKL2 [W0THR5_KLUMD] | -
r_0886No1: phosphofructokinase (No1) | ATP + D-fructose 6-phosphate + 7.7809e-07 prot_W0T4J4 => ADP + D-fructose 1,6-bisphosphate + H+ | cytoplasm | - | PFK1 [W0T4J4_KLUMD] | -
r_0449: fructose-bisphosphatase | D-fructose 1,6-bisphosphate + H2O => D-fructose 6-phosphate + phosphate | cytoplasm | 3.1.3.11 | FBP1 [W0TF96_KLUMD] | -
r_0467_REVNo1: glucose-6-phosphate isomerase (reversible) (No1) | D-fructose 6-phosphate + 4.2735e-07 prot_W0T4R5 => D-glucose 6-phosphate | cytoplasm | - | PGI1 [W0T4R5_KLUMD] | -
r_0888: phosphoglucomutase | D-glucose 6-phosphate => D-glucose 1-phosphate | cytoplasm | 5.4.2.2 | PGM2 [YMR105C] or PGM1 [W0TBD3_KLUMD] | -
r_0888_REV: phosphoglucomutase (reversible) | D-glucose 1-phosphate => D-glucose 6-phosphate | cytoplasm | 5.4.2.2 | PGM2 [YMR105C] or PGM1 [W0TBD3_KLUMD] | -
r_0467No1: glucose-6-phosphate isomerase (No1) | D-glucose 6-phosphate + 2.7778e-07 prot_W0T4R5 => D-fructose 6-phosphate | cytoplasm | - | PGI1 [W0T4R5_KLUMD] | -
r_0723_REVNo1: mannose-6-phosphate isomerase (reversible) (No1) | D-fructose 6-phosphate + 1.9701e-06 prot_W0TDA2 => D-mannose 6-phosphate | cytoplasm | - | PMI40 [W0TDA2_KLUMD] | -
r_0723No1: mannose-6-phosphate isomerase (No1) | D-mannose 6-phosphate + 1.3889e-05 prot_W0TDA2 => D-fructose 6-phosphate | cytoplasm | - | PMI40 [W0TDA2_KLUMD] | -
r_1048_REVNo1: transaldolase (reversible) (No1) | D-erythrose 4-phosphate + D-fructose 6-phosphate + 1.213e-05 prot_W0TCV6 => glyceraldehyde 3-phosphate + sedoheptulose 7-phosphate | cytoplasm | - | TAL1 [W0TCV6_KLUMD] | -
r_0450_REVNo1: fructose-bisphosphate aldolase (reversible) (No1) | dihydroxyacetone phosphate + glyceraldehyde 3-phosphate + 0.13889 prot_W0T9W3 => D-fructose 1,6-bisphosphate | cytoplasm | - | FBA1 [W0T9W3_KLUMD] | -
r_0450No1: fructose-bisphosphate aldolase (No1) | D-fructose 1,6-bisphosphate + 6.0386e-06 prot_W0T9W3 => dihydroxyacetone phosphate + glyceraldehyde 3-phosphate | cytoplasm | - | FBA1 [W0T9W3_KLUMD] | -
r_0491No1: glycerol-3-phosphate dehydrogenase (NAD) (No1) | dihydroxyacetone phosphate + H+ + NADH + 7.1225e-07 prot_W0T4T5 => glycerol 3-phosphate + NAD | cytoplasm | - | GPD2 [W0T4T5_KLUMD] | -
r_1054No1: triose-phosphate isomerase (No1) | dihydroxyacetone phosphate + 5.5556e-07 prot_W0TDE9 => glyceraldehyde 3-phosphate | cytoplasm | - | TPI1 [W0TDE9_KLUMD] | -
r_1049_REVNo1: transketolase 1 (reversible) (No1) | glyceraldehyde 3-phosphate + sedoheptulose 7-phosphate + 2.851e-06 prot_W0THR5 => D-xylulose 5-phosphate + ribose-5-phosphate | cytoplasm | - | TKL2 [W0THR5_KLUMD] | -
r_1049No1: transketolase 1 (No1) | D-xylulose 5-phosphate + ribose-5-phosphate + 2.851e-06 prot_W0THR5 => glyceraldehyde 3-phosphate + sedoheptulose 7-phosphate | cytoplasm | - | TKL2 [W0THR5_KLUMD] | -
r_1050_REVNo1: transketolase 2 (reversible) (No1) | D-fructose 6-phosphate + glyceraldehyde 3-phosphate + 2.851e-06 prot_W0THR5 => D-erythrose 4-phosphate + D-xylulose 5-phosphate | cytoplasm | - | TKL2 [W0THR5_KLUMD] | -
r_0990_REVNo1: sedoheptulose 1,7-bisphosphate D-glyceraldehyde-3-phosphate-lyase (reversible) (No1) | D-erythrose 4-phosphate + dihydroxyacetone phosphate + 0.13889 prot_W0T9W3 => sedoheptulose 1,7-bisphosphate | cytoplasm | - | FBA1 [W0T9W3_KLUMD] | -
r_2126: sedoheptulose bisphosphatase | sedoheptulose 1,7-bisphosphate => phosphate + sedoheptulose 7-phosphate | cytoplasm | 3.1.3.37 | SHB17 [W0TD95_KLUMD] | -
r_0887No1: phosphofructokinase (s7p) (No1) | ATP + sedoheptulose 7-phosphate + 7.7809e-07 prot_W0T4J4 => ADP + H+ + sedoheptulose 1,7-bisphosphate | cytoplasm | - | PFK1 [W0T4J4_KLUMD] | -
r_0990No1: sedoheptulose 1,7-bisphosphate D-glyceraldehyde-3-phosphate-lyase (No1) | sedoheptulose 1,7-bisphosphate + 0.092593 prot_W0T9W3 => D-erythrose 4-phosphate + dihydroxyacetone phosphate | cytoplasm | - | FBA1 [W0T9W3_KLUMD] | -
r_0322_REVNo1: D-fructose 1-phosphate D-glyceraldehyde-3-phosphate-lyase (reversible) (No1) | D-glyceraldehyde + dihydroxyacetone phosphate + 0.13889 prot_W0T9W3 => D-fructose 1-phosphate | cytoplasm | - | FBA1 [W0T9W3_KLUMD] | -
r_0322No1: D-fructose 1-phosphate D-glyceraldehyde-3-phosphate-lyase (No1) | D-fructose 1-phosphate + 4.5687e-05 prot_W0T9W3 => D-glyceraldehyde + dihydroxyacetone phosphate | cytoplasm | - | FBA1 [W0T9W3_KLUMD] | -
r_0984_REVNo1: ribulose 5-phosphate 3-epimerase (reversible) (No1) | D-xylulose 5-phosphate + 2.1368e-07 prot_W0TD99 => D-ribulose 5-phosphate | cytoplasm | - | RPE1 [W0TD99_KLUMD] | -
r_0038No1: 3,4-dihydroxy-2-butanone-4-phosphate synthase (No1) | D-ribulose 5-phosphate + 3.9683e-05 prot_W0TFQ0 => 2-hydroxy-3-oxobutyl phosphate + formate + H+ | cytoplasm | - | RIB3 [W0TFQ0_KLUMD] | -
r_0967No1: riboflavin synthase (No1) | 2-hydroxy-3-oxobutyl phosphate + 5-amino-6-(D-ribitylamino)uracil + 0.003655 prot_W0T644 => 6,7-dimethyl-8-(1-D-ribityl)lumazine + 2 H2O + phosphate | cytoplasm | - | RIB4 [W0T644_KLUMD] | -
r_0968: riboflavin synthase | 2 6,7-dimethyl-8-(1-D-ribityl)lumazine => 5-amino-6-(D-ribitylamino)uracil + riboflavin | cytoplasm | 2.5.1.9 | RIB5 [W0TE72_KLUMD] | -
r_0984No1: ribulose 5-phosphate 3-epimerase (No1) | D-ribulose 5-phosphate + 2.1368e-07 prot_W0TD99 => D-xylulose 5-phosphate | cytoplasm | - | RPE1 [W0TD99_KLUMD] | -
r_1054_REVNo1: triose-phosphate isomerase (reversible) (No1) | glyceraldehyde 3-phosphate + 1.6633e-08 prot_W0TDE9 => dihydroxyacetone phosphate | cytoplasm | - | TPI1 [W0TDE9_KLUMD] | -
r_0907_REV: phosphopentomutase (reversible) | ribose-5-phosphate => alpha-D-ribose 1-phosphate(2-) | cytoplasm | 5.4.2.2, 5.4.2.7 | PGM1 [W0TBD3_KLUMD] or PGM2 [YMR105C] or PRM15 [W0TFF9_KLUMD] | -
r_0907: phosphopentomutase | alpha-D-ribose 1-phosphate(2-) => ribose-5-phosphate | cytoplasm | 5.4.2.2, 5.4.2.7 | PGM1 [W0TBD3_KLUMD] or PGM2 [YMR105C] or PRM15 [W0TFF9_KLUMD] | -
r_0982_REV: ribose-5-phosphate isomerase (reversible) | ribose-5-phosphate => D-ribulose 5-phosphate | cytoplasm | 5.3.1.6 | RKI1 [W0TFW7_KLUMD] | -
r_0949_REVNo1: guanosine phosphorylase (reversible) (No1) | alpha-D-ribose 1-phosphate(2-) + guanine + 1.7581e-06 prot_W0TEM5 => guanosine + phosphate | cytoplasm | - | PNP1 [W0TEM5_KLUMD] | -
r_0949No1: guanosine phosphorylase (No1) | guanosine + phosphate + 4.7081e-06 prot_W0TEM5 => alpha-D-ribose 1-phosphate(2-) + guanine | cytoplasm | - | PNP1 [W0TEM5_KLUMD] | -
r_0951_REVNo1: inosine phosphorylase (reversible) (No1) | alpha-D-ribose 1-phosphate(2-) + hypoxanthine + 2.1872e-06 prot_W0TEM5 => inosine + phosphate | cytoplasm | - | PNP1 [W0TEM5_KLUMD] | -
r_0951No1: inosine phosphorylase (No1) | inosine + phosphate + 2.3343e-06 prot_W0TEM5 => alpha-D-ribose 1-phosphate(2-) + hypoxanthine | cytoplasm | - | PNP1 [W0TEM5_KLUMD] | -
r_0562: hypoxanthine phosphoribosyltransferase (Hypoxanthine) | hypoxanthine + PRPP => diphosphate + IMP | cytoplasm | 2.4.2.8 | HPT1 [W0T541_KLUMD] | -
r_0527: guanine phosphoribosyltransferase | guanine + PRPP => diphosphate + GMP | cytoplasm | 2.4.2.8 | HPT1 [W0T541_KLUMD] | -
r_0902_REVNo1: phosphomannomutase (reversible) (No1) | D-mannose 6-phosphate + 2.775e-05 prot_W0TE22 => D-mannose 1-phosphate | cytoplasm | - | SEC53 [W0TE22_KLUMD] | -
r_0722: mannose-1-phosphate guanylyltransferase | D-mannose 1-phosphate + GTP + H+ => diphosphate + GDP-alpha-D-mannose | cytoplasm | 2.7.7.13 | PSA1 [W0TF02_KLUMD] | -
r_0902No1: phosphomannomutase (No1) | D-mannose 1-phosphate + 6.3131e-05 prot_W0TE22 => D-mannose 6-phosphate | cytoplasm | - | SEC53 [W0TE22_KLUMD] | -
r_0893_REVNo2: phosphoglycerate mutase (reversible) (No2) | 5.2411e-07 prot_W0T6W1 + pmet_r_0893_REV => 3-phosphonato-D-glycerate(3-) | cytoplasm | - | GPM1 [W0T6W1_KLUMD] | -
r_0893No2: phosphoglycerate mutase (No2) | 5.2411e-07 prot_W0T6W1 + pmet_r_0893 => 2-phospho-D-glyceric acid | cytoplasm | - | GPM1 [W0T6W1_KLUMD] | -
r_0225: ATP phosphoribosyltransferase | ATP + PRPP => 5-phosphoribosyl-ATP + diphosphate | cytoplasm | 2.4.2.17 | HIS1 [W0T9R9_KLUMD] | -
r_0910: phosphoribosyl-ATP pyrophosphatase | 5-phosphoribosyl-ATP + H2O => 1-(5-phosphoribosyl)-5'-AMP + diphosphate + H+ | cytoplasm | 1.1.1.23, 3.5.4.19, 3.6.1.31 | HIS4 [W0T4D6_KLUMD] | -
r_0909: phosphoribosyl-AMP cyclohydrolase | 1-(5-phosphoribosyl)-5'-AMP + H2O => 1-(5-phospho-D-ribosyl)-5-[(5-phospho-D-ribosylamino)methylideneamino]imidazole-4-carboxamide | cytoplasm | 1.1.1.23, 3.5.4.19, 3.6.1.31 | HIS4 [W0T4D6_KLUMD] | -
r_0007No1: 1-(5-phosphoribosyl)-5-[(5-phosphoribosylamino)methylideneamino)imidazole-4-carboxamide isomerase (No1) | 1-(5-phospho-D-ribosyl)-5-[(5-phospho-D-ribosylamino)methylideneamino]imidazole-4-carboxamide + 8.6806e-06 prot_W0TE83 => 5-[(5-phospho-1-deoxy-D-ribulos-1-ylamino)methylideneamino]-1-(5-phospho-D-ribosyl)imidazole-4-carboxamide | cytoplasm | - | HIS6 [W0TE83_KLUMD] | -
r_0563No1: Imidazole-glycerol-3-phosphate synthase (No1) | 5-[(5-phospho-1-deoxy-D-ribulos-1-ylamino)methylideneamino]-1-(5-phospho-D-ribosyl)imidazole-4-carboxamide + L-glutamine + 4.4452e-08 prot_W0T7V7 => AICAR + D-erythro-1-(imidazol-4-yl)glycerol 3-phosphate + H+ + L-glutamate | cytoplasm | - | HIS7 [W0T7V7_KLUMD] | -
r_0564No1: imidazoleglycerol-phosphate dehydratase (No1) | D-erythro-1-(imidazol-4-yl)glycerol 3-phosphate + 2.7778e-07 prot_W0TAM2 => 3-(imidazol-4-yl)-2-oxopropyl dihydrogen phosphate + H2O | cytoplasm | - | HIS3 [W0TAM2_KLUMD] | -
r_0915No1: phosphoribosylpyrophosphate amidotransferase (No1) | H2O + L-glutamine + PRPP + 9.7982e-05 prot_W0T3E2 => 5-phosphoribosylamine + diphosphate + L-glutamate | cytoplasm | - | ADE4 [W0T3E2_KLUMD] | -
r_0166No1: aldehyde dehydrogenase (2-methylbutanol, NAD) (No1) | 2-methylbutanal + H+ + NADH + 8.0515e-06 prot_W0TFU0 => 2-methylbutanol + NAD | cytoplasm | - | SFA1 [W0TFU0_KLUMD] | -
r_0678: L-aminoadipate-semialdehyde dehydrogenase (NADPH) | ATP + H+ + L-2-aminoadipate + NADPH => AMP + diphosphate + L-allysine + NADP(+) | cytoplasm | 1.2.1.31, 1.2.1.95, 2.7.8.7 | LYS2 [W0TGV0_KLUMD] and LYS5 [W0THY2_KLUMD] | -
r_0179No1: aldehyde dehydrogenase (isoamyl alcohol, NAD) (No1) | 3-methylbutanal + H+ + NADH + 8.0515e-06 prot_W0TFU0 => isoamylol + NAD | cytoplasm | - | SFA1 [W0TFU0_KLUMD] | -
r_0103: acetyl-CoA C-acetyltransferase | 2 acetyl-CoA => acetoacetyl-CoA + CoA | cytoplasm | 2.3.1.9 | ERG10 [W0THR7_KLUMD] | -
r_0103_REV: acetyl-CoA C-acetyltransferase (reversible) | acetoacetyl-CoA + CoA => 2 acetyl-CoA | cytoplasm | 2.3.1.9 | ERG10 [W0THR7_KLUMD] | -
r_0109: acetyl-CoA carboxylase, reaction | acetyl-CoA + ATP + bicarbonate => ADP + H+ + malonyl-CoA + phosphate | cytoplasm | 6.3.4.14 | BPL1 [W0TEP9_KLUMD] and ACC1 [W0TEH6_KLUMD] | -
r_0559No1: hydroxymethylglutaryl CoA synthase (No1) | acetoacetyl-CoA + acetyl-CoA + H2O + 8.33334e-06 prot_W0TFZ8 => 3-hydroxy-3-methylglutaryl-CoA + CoA + H+ | cytoplasm | - | ERG13 [W0TFZ8_KLUMD] | -
r_0558No1: hydroxymethylglutaryl CoA reductase (No1) | 3-hydroxy-3-methylglutaryl-CoA + 2 H+ + 2 NADPH + 1.15741e-05 prot_W0TEE1 => (R)-mevalonate + CoA + 2 NADP(+) | cytoplasm | - | HMG1 [W0TEE1_KLUMD] | -
r_0735No1: mevalonate kinase (atp) (No1) | (R)-mevalonate + ATP + 1.2684e-05 prot_W0T9Z2 => (R)-5-phosphomevalonic acid + ADP + H+ | cytoplasm | - | ERG12 [W0T9Z2_KLUMD] | -